Organism: Corynebacterium frankenforstense DSM 45800. Proteins placed by automatic annotation (unreviewed entries).

Sub-pathway: (S)-tetrahydrodipicolinate from L-aspartate
Step 1 of 4: aspartate kinase (EC 2.7.2.4). Genes: CFRA_01100 (A0A1L7CQL7)
  L-aspartate + ATP = 4-phospho-L-aspartate + ADP [RHEA:23776]
Step 2 of 4: aspartate-semialdehyde dehydrogenase (EC 1.2.1.11). Genes: asd (CFRA_01105, A0A1L7CQL5)
  L-aspartate 4-semialdehyde + phosphate + NADP(+) = 4-phospho-L-aspartate + NADPH + H(+) [RHEA:24284]
Step 3 of 4: 4-hydroxy-tetrahydrodipicolinate synthase (EC 4.3.3.7). Genes: dapA (CFRA_07215, A0A1L7CTC5)
  L-aspartate 4-semialdehyde + pyruvate = (2S,4S)-4-hydroxy-2,3,4,5-tetrahydrodipicolinate + H2O + H(+) [RHEA:34171]
Step 4 of 4: 4-hydroxy-tetrahydrodipicolinate reductase (EC 1.17.1.8). Genes: dapB (CFRA_07225, A0A1L7CTD5)
  (S)-2,3,4,5-tetrahydrodipicolinate + NAD(+) + H2O = (2S,4S)-4-hydroxy-2,3,4,5-tetrahydrodipicolinate + NADH + H(+) [RHEA:35323]
  (S)-2,3,4,5-tetrahydrodipicolinate + NADP(+) + H2O = (2S,4S)-4-hydroxy-2,3,4,5-tetrahydrodipicolinate + NADPH + H(+) [RHEA:35331]

Sub-pathway: L-lysine from DL-2,6-diaminopimelate
Step 1 of 1: diaminopimelate decarboxylase (EC 4.1.1.20). Genes: lysA (CFRA_06990, A0A1L7CTE0)
  meso-2,6-diaminopimelate + H(+) = L-lysine + CO2 [RHEA:15101]

Sub-pathway: LL-2,6-diaminopimelate from (S)-tetrahydrodipicolinate (succinylase route)
Step 1 of 3: 2,3,4,5-tetrahydropyridine-2,6-dicarboxylate N-succinyltransferase (EC 2.3.1.117). Genes: dapD (CFRA_04390, A0A1L7CS09)
  (S)-2,3,4,5-tetrahydrodipicolinate + succinyl-CoA + H2O = (S)-2-succinylamino-6-oxoheptanedioate + CoA [RHEA:17325]

Pathway: L-lysine biosynthesis via DAP pathway (amino-acid biosynthesis) in Corynebacterium frankenforstense DSM 45800.
